One subsystem of AGORA2 Clostridium amazonitimonense MGYG HGUT 01477, a genome-scale metabolic model of Clostridium amazonitimonense MGYG HGUT 01477, version 2.01: 14 reactions and 9 genes.

1. 1-deoxy-D-xylulose 5-phosphate synthase, EC 4.1.3.37
   Glyceraldehyde 3-phosphate + H+ + Pyruvate → CO2 + 1-deoxy-D-xylulose 5-phosphate  (cytosol)
   Genes: TV46_RS07230
   MetaNetX MNXR55306

2. 1-deoxy-D-xylulose reductoisomerase, reversible, EC 1.1.1.267
   1-deoxy-D-xylulose 5-phosphate + H+ + NADPH ⇌ 2-C-methyl-D-erythritol 4-phosphate + NADP+  (cytosol)
   Genes: TV46_RS06720
   MetaNetX MNXR1818

3. 2-C-methyl-D-erythritol 4-phosphate cytidylyltransferase, EC 2.7.7.60
   2-C-methyl-D-erythritol 4-phosphate + CTP + H+ → 4-(cytidine 5-diphospho)-2-C-methyl-D-erythritol + Diphosphate  (cytosol)
   Genes: TV46_RS17475
   MetaNetX MNXR69431

4. 4-(cytidine 5-diphospho)-2-C-methyl-D-erythritol kinase, EC 2.7.1.148
   4-(cytidine 5-diphospho)-2-C-methyl-D-erythritol + ATP → 2-phospho-4-(cytidine 5-diphospho)-2-C-methyl-D-erythritol + ADP + H+  (cytosol)
   Genes: TV46_RS04990
   MetaNetX MNXR1102

5. 2-C-methyl-D-erythritol 2,4-cyclodiphosphate synthase, EC 4.6.1.12
   2-phospho-4-(cytidine 5-diphospho)-2-C-methyl-D-erythritol → 2-C-methyl-D-erythritol 2,4-cyclodiphosphate + CMP  (cytosol)
   Genes: TV46_RS01225
   MetaNetX MNXR3474

6. 2C-methyl-D-erythritol 2,4 cyclodiphosphate dehydratase, EC 1.17.7.1
   2-C-methyl-D-erythritol 2,4-cyclodiphosphate + NADH → 1-hydroxy-2-methyl-2-(E)-butenyl 4-diphosphate + H2O + NAD+  (cytosol)
   Genes: TV46_RS06730
   MetaNetX MNXR55700

7. 1-hydroxy-2-methyl-2-(E)-butenyl 4-diphosphate reductase (dmpp), EC 1.17.1.2
   1-hydroxy-2-methyl-2-(E)-butenyl 4-diphosphate + H+ + NADH → Dimethylallyl diphosphate + H2O + NAD+  (cytosol)
   Genes: TV46_RS06940
   MetaNetX MNXR68731

8. 4-hydroxy-3-methylbut-2-enyl diphosphate reductase (NADP), reversible, EC 1.17.1.2
   1-hydroxy-2-methyl-2-(E)-butenyl 4-diphosphate + H+ + NADPH ⇌ Dimethylallyl diphosphate + H2O + NADP+  (cytosol)
   Genes: TV46_RS06940
   MetaNetX MNXR71767

9. 1-hydroxy-2-methyl-2-(E)-butenyl 4-diphosphate reductase (ipdp), EC 1.17.1.2
   1-hydroxy-2-methyl-2-(E)-butenyl 4-diphosphate + H+ + NADH → H2O + Isopentenyl diphosphate + NAD+  (cytosol)
   Genes: TV46_RS06940
   MetaNetX MNXR55660

10. geranylgeranyltranstransferase, EC 2.5.1.81
   2-trans,6-trans,10-trans-geranylgeranyl diphosphate(3-) + Isopentenyl diphosphate → all-trans-Pentaprenyl diphosphate + Diphosphate  (cytosol)
   Genes: TV46_RS04895 or TV46_RS04890
   MetaNetX MNXR71442

11. trans-pentaprenyltranstransferase, EC 2.5.1.90
   Isopentenyl diphosphate + all-trans-Pentaprenyl diphosphate → all-trans-Hexaprenyl diphosphate + Diphosphate  (cytosol)
   Genes: TV46_RS04895 or TV46_RS04890
   MetaNetX MNXR74519

12. trans-hexaprenyltranstransferase, EC 2.5.1.30
   all-trans-Hexaprenyl diphosphate + Isopentenyl diphosphate → all-trans-Heptaprenyl diphosphate + Diphosphate  (cytosol)
   Genes: TV46_RS04890 and TV46_RS04895
   MetaNetX MNXR69238

13. all-trans-Heptaprenyltransferase, EC 2.5.1.90
   all-trans-Heptaprenyl diphosphate + Isopentenyl diphosphate → all-trans-Octaprenyl diphosphate + Diphosphate  (cytosol)
   MetaNetX MNXR74518

14. isopentenyl-diphosphateNAD(P)+ oxidoreductase, EC 1.17.1.2
   1-hydroxy-2-methyl-2-(E)-butenyl 4-diphosphate + H+ + NADPH → H2O + Isopentenyl diphosphate + NADP+  (cytosol)
   Genes: TV46_RS06940
   MetaNetX MNXR57060

Genes: TV46_RS04990, TV46_RS06940, TV46_RS06720, TV46_RS07230, TV46_RS04895, TV46_RS04890, TV46_RS06730, TV46_RS01225, TV46_RS17475

Subsystem: Terpenoid backbone biosynthesis